Osmoregulated periplasmic glucan (OPG) biosynthesis in Sphingomonas zeae

Class: Glycan metabolism. Proteins placed by automatic annotation (unreviewed entries).

Other members. Genes: HP438_16980 (A0A7Y6B7J7)
